# Carbohydrate metabolism > nucleotide sugar biosynthesis > UDP-D-galacturonic acid biosynthesis

Organism: Eucalyptus grandis
Source: MapMan bin assignment (PLAZA 5.0)

Carbohydrate metabolism > nucleotide sugar biosynthesis > UDP-D-galacturonic acid biosynthesis > UDP-D-glucuronic acid 4-epimerase (6):
- LOC104442249 (UDP-glucuronate 4-epimerase 3)
- LOC104436718 (UDP-glucuronate 4-epimerase 1)
- LOC104443724 (UDP-glucuronate 4-epimerase 3)
- LOC104441860 (UDP-glucuronate 4-epimerase 3)
- LOC104436004 (UDP-glucuronate 4-epimerase 1)
- LOC104414284 (UDP-glucuronate 4-epimerase 6)

Carbohydrate metabolism > nucleotide sugar biosynthesis > UDP-D-galacturonic acid biosynthesis > salvage biosynthesis (1):
LOC104437317

Identifier: 3.13.4
Parent bin: Carbohydrate metabolism > nucleotide sugar biosynthesis
Child terms with annotated genes: Carbohydrate metabolism > nucleotide sugar biosynthesis > UDP-D-galacturonic acid biosynthesis > UDP-D-glucuronic acid 4-epimerase (6); Carbohydrate metabolism > nucleotide sugar biosynthesis > UDP-D-galacturonic acid biosynthesis > salvage biosynthesis (1)
